Path2Models BMID000000141553: Nitrotoluene degradation
Organism: Thioalkalivibrio sp. (strain K90mix)
3 reactions and 1 gene.
The model assigns no subsystems; reactions are grouped by the KEGG pathway of their KEGG reaction, so a group may be only a fragment of its pathway. Arrows are two-way because the pipeline did not curate directions.

1. R08042, EC 1.-.-.-
   H2O + 2-hydroxylamino-4,6-dinitrotoluene + 2 NAD(+) <=> 2 H(+) + 2 NADH(2-) + 2,4,6-trinitrotoluene  (intracellular)
   Genes: TK90_2094

2. R08017, EC 1.-.-.-
   2 H(+) + 2 NADH(2-) + 2,4,6-trinitrotoluene <=> 4-hydroxylamino-2,6-dinitrotoluene + H2O + 2 NAD(+)  (intracellular)
   Genes: TK90_2094

3. R08014, EC 1.-.-.-, 1.7.1.-
   2 H(+) + 2,4,6-trinitrotoluene + 2 NADPH <=> 4-hydroxylamino-2,6-dinitrotoluene + H2O + 2 NADP(+)  (intracellular)
   Genes: TK90_2094